Phenylalanine, tyrosine and tryptophan biosynthesis in Pandoraea fibrosis
Subsystem of 1891094.4 (emmamglass/ProbioticsAndWomensHealth), a genome-scale metabolic model of Pandoraea fibrosis. It holds 19 reactions and 45 genes.
The model file names no subsystems; reactions are grouped by the subsystem or pathway that their identifiers have in BiGG, VMH, KEGG or MetaCyc, so a group may be only a fragment of its pathway.
The model names genes by KEGG entries, such as bgo:BM43_6705. These are probably homologs, not this organism's own genes.

1. L-Arogenate hydro-lyase (decarboxylating) (rxn19253_c), EC 4.2.1.51, 4.2.1.91
   Pretyrosine + H+ => L-Phenylalanine + H2O + CO2  (cytosol)
   Genes: bgo:BM43_6705 or bop:AXW83_19590 or ncb:C0V82_24565 or cvi:CV_0224 or pfib:PI93_023745 or dts:BI380_21050 or mdx:BTO20_16995 or vsa:VSAL_I1534 or bfd:NCTC4823_02427 or pla:Plav_0286 or pfib:PI93_021955 or care:LT85_4942 or brs:S23_35510 or ful:C4N20_13790 or pgb:H744_2c1827 or fva:FV113G1_16900 or vbr:A6E01_16510 or rhy:RD110_18020

2. ATP:shikimate 3-phosphotransferase (rxn38710_c), EC 2.7.1.71
   Shikimate + ATP <=> 3-phosphoshikimate + ADP + H+  (cytosol)
   Genes: bvv:BHK69_01725 or pfib:PI93_005270 or tmo:TMO_0345

3. 3-Phosphoshikimate 1-Carboxyvinyltransferase (rxn33166_c), EC 2.5.1.19
   Phosphoenolpyruvate + 3-phosphoshikimate => 5-O--1-Carboxyvinyl-3-phosphoshikimate + Phosphate  (cytosol)
   Genes: pfib:PI93_021945

4. Chorismate Synthase (rxn32460_c), EC 4.2.3.5
   5-O--1-Carboxyvinyl-3-phosphoshikimate => Phosphate + Chorismate  (cytosol)
   Genes: pfib:PI93_013230

5. ANS (rxn38043_c), EC 4.1.3.27
   L-Glutamine + Chorismate => Pyruvate + L-Glutamate + H+ + Anthranilate  (cytosol)
   Genes: bxe:Bxe_A0954 or pfib:PI93_006110 or pfib:PI93_006055

6. ANPRT (rxn38274_c), EC 2.4.2.18
   Anthranilate + PRPP => N-5-phosphoribosyl-anthranilate + PPi + H+  (cytosol)
   Genes: daa:AKL17_1428 or reh:H16_A0356 or pfib:PI93_006050

7. Pra Isomerase (rxn28082_c), EC 5.3.1.24
   N-5-phosphoribosyl-anthranilate <=> 1-(2-carboxyphenylamino)-1-deoxyribulose 5-phosphate  (cytosol)
   Genes: pfib:PI93_018210

8. 1-(2-Carboxyphenylamino)-1-deoxy-D-ribulose-5-phosphate (rxn33706_c), EC 4.1.1.48
   1-(2-carboxyphenylamino)-1-deoxyribulose 5-phosphate + H+ => Indoleglycerol phosphate + H2O + CO2  (cytosol)
   Genes: pfib:PI93_006045

9. (1S,2R)-1-C-(Indol-3-Yl)Glycerol 3-Phosphate D-Glyceraldehyde-3-Phosphate-Lyase (rxn33281_c), EC 4.1.2.8, 4.2.1.20
   Indoleglycerol phosphate <=> indol + Glyceraldehyde3-phosphate  (cytosol)
   Genes: pfib:PI93_018195 or pfib:PI93_018205

10. L-Serine hydro-lyase (adding indoleglycerol-phosphate) (rxn30979_c), EC 4.2.1.122, 4.2.1.20
   L-Serine + indol => H2O + L-Tryptophan  (cytosol)
   Genes: pfib:PI93_018195 or pfib:PI93_018205

11. Chorismate Pyruvate-Lyase (Amino-Accepting; Anthranilate-Forming) (rxn32242_c), EC 4.1.3.27
   NH3 + Chorismate => H2O + Pyruvate + H+ + Anthranilate  (cytosol)
   Genes: bxe:Bxe_A0954 or pfib:PI93_006110 or pfib:PI93_006055

12. Chorismate Mutase (rxn33299_c), EC 5.4.99.5
   Chorismate => Prephenate  (cytosol)
   Genes: ppt:PPS_4894 or pfib:PI93_021955 or pfib:PI93_021670

13. Prephenate Dehydratase (rxn33346_c), EC 4.2.1.51, 4.2.1.91
   Prephenate + H+ => Phenylpyruvate + H2O + CO2  (cytosol)
   Genes: bgo:BM43_6705 or bop:AXW83_19590 or ncb:C0V82_24565 or cvi:CV_0224 or pfib:PI93_023745 or dts:BI380_21050 or mdx:BTO20_16995 or vsa:VSAL_I1534 or bfd:NCTC4823_02427 or pla:Plav_0286 or pfib:PI93_021955 or care:LT85_4942 or brs:S23_35510 or ful:C4N20_13790 or pgb:H744_2c1827 or fva:FV113G1_16900 or vbr:A6E01_16510 or rhy:RD110_18020

14. L-arogenate:2-oxoglutarate aminotransferase (rxn37694_c), EC 2.6.1.57, 2.6.1.78
   Oxaloacetate + Pretyrosine <=> L-Aspartate + Prephenate  (cytosol)
   Genes: pfib:PI93_018765 or pfib:PI93_004970 or pfib:PI93_003360

15. Prephenate Dehydrogenase (rxn33078_c), EC 1.3.1.12
   NAD + Prephenate => NADH + CO2 + p-hydroxyphenylpyruvate  (cytosol)
   Genes: pfib:PI93_021950

16. Shikimate 5-Dehydrogenase (rxn27110_c), EC 1.1.1.25, 1.1.1.282
   NADP + Shikimate <=> NADPH + H+ + 3-Dehydroshikimate  (cytosol)
   Genes: puv:PUV_21100 or ptp:RCA23_c30470 or pfib:PI93_006550

17. 3-DEHYDROQUINATE-DEHYDRATASE-RXN (rxn30580_c), EC 4.2.1.10
   5-Dehydroquinate <=> 3-Dehydroshikimate + H2O  (cytosol)
   Genes: puv:PUV_21100 or pfib:PI93_006510

18. Dahpsyn-Rxn.N (rxn38069_c), EC 2.5.1.54, 4.1.2.15
   H2O + Phosphoenolpyruvate + D-Erythrose4-phosphate => Phosphate + DAHP  (cytosol)
   Genes: pfib:PI93_008295

19. 3-Dehydroquinate-Synthase-Rxn.D (rxn32559_c), EC 4.2.3.4
   DAHP => 5-Dehydroquinate + Phosphate  (cytosol)
   Genes: pfib:PI93_005275

Genes: bgo:BM43_6705, bop:AXW83_19590, ncb:C0V82_24565, cvi:CV_0224, pfib:PI93_023745, dts:BI380_21050, mdx:BTO20_16995, vsa:VSAL_I1534, bfd:NCTC4823_02427, pla:Plav_0286, pfib:PI93_021955, care:LT85_4942, brs:S23_35510, ful:C4N20_13790, pgb:H744_2c1827, fva:FV113G1_16900, vbr:A6E01_16510, rhy:RD110_18020, pfib:PI93_005275, bvv:BHK69_01725, pfib:PI93_005270, tmo:TMO_0345, pfib:PI93_006045, bxe:Bxe_A0954, pfib:PI93_006110, pfib:PI93_006055, puv:PUV_21100, pfib:PI93_006510, ptp:RCA23_c30470, pfib:PI93_006550, pfib:PI93_018765, pfib:PI93_004970, pfib:PI93_003360, ppt:PPS_4894, pfib:PI93_021670, daa:AKL17_1428, reh:H16_A0356, pfib:PI93_006050, pfib:PI93_018210, pfib:PI93_021950, pfib:PI93_018195, pfib:PI93_018205, pfib:PI93_021945, pfib:PI93_008295, pfib:PI93_013230